Pathway: ABC transporters - Edwardsiella hoshinae
KEGG pathway eho02010
Organism: Edwardsiella hoshinae (Prokaryotes > Bacteria > Enterobacteria > Edwardsiella)
Derived from the reference map by orthology, which does not show that the pathway is active here.
Only part of this genome's gene assignments is listed here.
Class: Environmental Information Processing > Membrane transport

Interactions and regulation (reference wiring, genes placed by orthology)
Orthophosphate is linked to the complex of A9798_16955 [pstB] + A9798_16950 [pstA] + A9798_16945 [pstC] + A9798_16940 [pstS] (relation type not given).
L-Glutamine is linked to the complex of glnQ + A9798_05635 [glnP] + A9798_05640 [glnH] (relation type not given).
L-Arginine is linked to the complex of A9798_05905 [artP] + A9798_05895 [artQ] + artM + A9798_05900 [artI] + A9798_05885 [artJ] (relation type not given).
L-Glutamate/L-Aspartate is linked to the complex of artP + A9798_04095 [gltJ] + A9798_04090 [gltK] + A9798_04100 [gltI] (relation type not given).
Spermidine/Putrescine is linked to the complex of A9798_08840 [potA] + A9798_08845 [potB] + A9798_08850 [potC] + A9798_08860 [potD] (relation type not given).
Thiamine is linked to the complex of thiQ + thiP + A9798_13440 [thiB] (relation type not given).
Fe3+ is linked to the complex of A9798_03410 [afuC] + A9798_03415 [afuB] + A9798_03420 [afuA] (relation type not given).
Molybdate is linked to the complex of A9798_04585 [modC]/A9798_12145 [modC] + modB/A9798_12150 [modB] + A9798_04575 [modA]/A9798_07440 [modA]/A9798_12155 [modA] (relation type not given).
L-Cystine is linked to the complex of A9798_06385 [tcyC] + A9798_09320 [tcyB] + A9798_09315 [tcyA] (relation type not given).
Lipoprotein is linked to the complex of A9798_06625 [lolD] + A9798_06620 [lolC_E_F]/A9798_06630 [lolC_E_F] (relation type not given).
2-Aminoethylphosphonate is linked to the complex of A9798_07380 [phnV] + A9798_07370 [phnT] + A9798_07365 [phnS] + A9798_07375 [phnU] (relation type not given).
Lipopolysaccharide is linked to the complex of A9798_14010 [lptB] + A9798_01945 [lptG] + A9798_01940 [lptF] (relation type not given).
Heme is linked to the complex of A9798_04945 [ccmA] + A9798_04950 [ccmB] + A9798_04955 [ccmC] (relation type not given).
Maltose/Maltodextrin is linked to the complex of A9798_15735 [malK] + malG + malF + A9798_15740 [malE] (relation type not given).
Galactose oligosaccharide/Cyclomaltodextrin/Maltodextrin is linked to A9798_15735 [malK] (relation type not given).
Mannitol/D-Sorbitol is linked to A9798_15735 [malK] (relation type not given).
D-Methionine is linked to the complex of A9798_13720 [metN] + A9798_13725 [metI] + metQ (relation type not given).
Oligopeptide is linked to the complex of A9798_09435 [oppF] + A9798_09440 [oppD] + A9798_09445 [oppC] + oppB + A9798_09455 [oppA]/A9798_15275 [oppA] (relation type not given).
Dipeptide/Heme/5-Aminolevulinate is linked to the complex of A9798_00515 [dppF] + A9798_00510 [dppD] + A9798_00505 [dppC] + A9798_00500 [dppB] + A9798_00495 [dppA] (relation type not given).
alpha,alpha-Trehalose/Maltose is linked to A9798_15735 [malK] (relation type not given).
Nickel(2+) is linked to the complex of A9798_07300 [nikE] + A9798_07305 [nikD] + A9798_07310 [nikC] + A9798_07315 [nikB] + A9798_07320 [nikA] (relation type not given).
Phospholipid is linked to the complex of A9798_13980 [mlaF] + A9798_13975 [mlaE] + A9798_13965 [mlaC] + A9798_13970 [mlaD] + A9798_13960 [mlaB] (relation type not given).
Vitamin B12 is linked to the complex of A9798_08525 [btuD] + A9798_08530 [btuC] + A9798_03390 [btuF] (relation type not given).
Zinc cation is linked to the complex of A9798_09790 [znuC] + A9798_09795 [znuB] + A9798_09785 [znuA] (relation type not given).
AI-2/D-Ribose/D-Xylose is linked to the complex of A9798_02080 [rbsA]/A9798_16830 [rbsA] + A9798_02085 [rbsC]/A9798_16825 [rbsC] + A9798_02090 [rbsB]/A9798_16820 [rbsB] (relation type not given).
AI-2 is linked to the complex of A9798_12235 [lsrA] + A9798_12245 [lsrD] + A9798_12240 [lsrC] + A9798_12250 [lsrB] (relation type not given).
Biotin is linked to the complex of A9798_10475 [ecfT] + A9798_10470 [ecfA1] + A9798_10465 [ecfA2] (relation type not given).
sn-Glycerol 3-phosphate is linked to the complex of ugpC + A9798_00850 [ugpE] + A9798_00845 [ugpA] + A9798_00840 [ugpB] (relation type not given).
myo-Inositol is linked to the complex of A9798_07905 [iatA] + A9798_07910 [iatP] + A9798_07900 [ibpA] (relation type not given).

Genes
A9798_03410: ABC transporter [K02010; EC 7.2.2.7]
A9798_03415: iron ABC transporter permease [K02011]
A9798_03420: iron ABC transporter substrate-binding protein [K02012]
A9798_04585: molybdenum ABC transporter ATP-binding protein [K02017; EC 7.3.2.5]
A9798_12145: iron ABC transporter ATP-binding protein [K02017; EC 7.3.2.5]
modB (A9798_04580): molybdate ABC transporter permease [K02018]
A9798_12150: ABC transporter [K02018]
A9798_04575: molybdate ABC transporter substrate-binding protein [K02020]
A9798_07440: molybdate ABC transporter substrate-binding protein [K02020]
A9798_12155: molybdate ABC transporter substrate-binding protein [K02020]
A9798_16955: phosphate ABC transporter ATP-binding protein [K02036; EC 7.3.2.1]
A9798_16945: phosphate ABC transporter permease subunit PstC [K02037]
A9798_16950: phosphate ABC transporter, permease protein PstA [K02038]
A9798_16940: phosphate ABC transporter substrate-binding protein PstS [K02040]
thiQ (A9798_13450): thiamine ABC transporter ATP-binding protein [K02062; EC 7.6.2.15]
thiP (A9798_13445): thiamine/thiamine pyrophosphate ABC transporter permease ThiP [K02063]
A9798_13440: thiamine ABC transporter substrate binding subunit [K02064]
A9798_13980: ABC transporter ATP-binding protein [K02065]
A9798_13975: ABC transporter permease [K02066]
A9798_13970: outer membrane lipid asymmetry maintenance protein MlaD [K02067]
A9798_13720: D-methionine ABC transporter, ATP-binding protein [K02071]
A9798_13725: DL-methionine transporter permease subunit [K02072]
metQ (A9798_13730): DL-methionine transporter substrate-binding subunit [K02073]
A9798_04945: heme ABC transporter ATP-binding protein CcmA [K02193; EC 7.6.2.5]
A9798_04950: heme exporter protein CcmB [K02194]
A9798_04955: heme ABC transporter permease [K02195]
A9798_04960: heme exporter protein CcmD [K02196]
A9798_09315: amino acid ABC transporter substrate-binding protein [K02424]
A9798_09615: ABC transporter ATP-binding protein [K02471]
A9798_06785: macrolide ABC transporter permease/ATP-binding protein MacB [K05685; EC 7.6.2.-]
A9798_00840: sn-glycerol-3-phosphate ABC transporter substrate-binding protein [K05813]
A9798_00845: glycerol-3-phosphate transporter permease [K05814]
A9798_00850: glycerol-3-phosphate transporter [K05815]
ugpC (A9798_00855): sn-glycerol-3-phosphate ABC transporter ATP-binding protein UgpC [K05816; EC 7.6.2.10]
A9798_08530: vitamin B12 ABC transporter permease BtuC [K06073]
A9798_08525: vitamin B12 ABC transporter ATP-binding protein BtuD [K06074; EC 7.6.2.8]
A9798_16835: D-ribose pyranase [K06726; EC 5.4.99.62]
A9798_03390: vitamin B12 ABC transporter substrate-binding protein BtuF [K06858]
A9798_14010: LPS export ABC transporter ATP-binding protein [K06861; EC 7.5.2.5]
A9798_01940: lipopolysaccharide ABC transporter permease LptF [K07091]
A9798_13960: anti-sigma B factor antagonist [K07122]
A9798_13965: ABC transporter substrate-binding protein [K07323]
A9798_06620: outer membrane-specific lipoprotein transporter subunit LolC [K09808]
A9798_06630: lipoprotein transporter subunit LolE [K09808]
A9798_06625: lipoprotein releasing system, ATP-binding protein [K09810; EC 7.6.2.-]
A9798_00810: cell division protein FtsX [K09811]
A9798_00805: cell division ATP-binding protein FtsE [K09812]
A9798_09785: zinc ABC transporter substrate-binding protein [K09815]
A9798_09795: zinc ABC transporter permease [K09816]
A9798_09790: zinc ABC transporter ATP-binding protein ZnuC [K09817; EC 7.2.2.20]
A9798_05885: arginine ABC transporter substrate-binding protein [K09996]
A9798_05900: arginine ABC transporter substrate-binding protein [K09997]
artM (A9798_05890): arginine transporter permease subunit ArtM [K09998]
A9798_05895: arginine transporter permease subunit ArtQ [K09999]
A9798_05905: arginine ABC transporter ATP-binding protein ArtP [K10000; EC 7.4.2.1]
A9798_04100: glutamate/aspartate ABC transporter substrate-binding protein [K10001]
A9798_04090: amino acid ABC transporter permease [K10002]
A9798_04095: amino acid ABC transporter permease [K10003]
artP (A9798_04085): arginine transporter ATP-binding subunit [K10004; EC 7.4.2.1]
A9798_09320: cysteine ABC transporter permease [K10009]
A9798_06385: L-cystine ABC transporter ATP-binding protein YecC [K10010; EC 7.4.2.1]
A9798_05640: glutamine ABC transporter substrate-binding protein GlnH [K10036]
A9798_05635: glutamine ABC transporter permease GlnP [K10037]
glnQ (A9798_05630): glutamine ABC transporter ATP-binding protein [K10038; EC 7.4.2.1]
A9798_15740: maltose ABC transporter substrate-binding protein MalE [K10108]
malF (A9798_15745): maltose transporter [K10109]
malG (A9798_15750): maltose transporter permease [K10110]
A9798_15735: maltose/maltodextrin transporter ATP-binding protein [K10111; EC 7.5.2.-]
A9798_02090: sugar ABC transporter substrate-binding protein [K10439]
A9798_16820: D-ribose ABC transporter substrate-binding protein RbsB [K10439]
A9798_02085: ABC transporter permease [K10440]
A9798_16825: ribose ABC transporter permease [K10440]
A9798_02080: sugar ABC transporter ATP-binding protein [K10441; EC 7.5.2.7]
A9798_16830: ribose ABC transporter ATP-binding protein RbsA [K10441; EC 7.5.2.7]
A9798_12250: autoinducer [K10555]
A9798_12240: autoinducer 2 ABC transporter permease LsrC [K10556]
A9798_12245: histidine kinase [K10557]
A9798_12235: autoinducer 2 ABC transporter ATP-binding protein LsrA [K10558]
A9798_09435: oligopeptide ABC transporter ATP-binding protein OppF [K10823]
A9798_07300: nickel import ATP-binding protein NikE [K10824; EC 7.2.2.11]
A9798_08860: spermidine/putrescine ABC transporter substrate-binding protein PotD [K11069]
A9798_08850: spermidine/putrescine ABC transporter permease PotC [K11070]
A9798_08845: spermidine/putrescine ABC transporter permease PotB [K11071]
A9798_08840: putrescine/spermidine ABC transporter ATP-binding protein [K11072; EC 7.6.2.11]
A9798_07365: 2-aminoethylphosphonate ABC transporter substrate-binding protein [K11081]
A9798_07380: 2-aminoethylphosphonate ABC transport system, membrane component PhnV [K11082]
A9798_07375: 2-aminoethylphosphonate ABC transporter permease subunit [K11083]
A9798_07370: 2-aminoethylphosphonate ABC transport system ATP-binding subunit PhnT [K11084]
A9798_06175: lipid ABC transporter permease/ATP-binding protein [K11085; EC 7.5.2.6]
A9798_01945: lipopolysaccharide ABC transporter permease LptG [K11720]
A9798_00495: peptide ABC transporter substrate-binding protein [K12368]
A9798_00500: dipeptide ABC transporter permease DppB [K12369]
A9798_00505: dipeptide ABC transporter permease DppC [K12370]
A9798_00510: dipeptide ABC transporter ATP-binding protein [K12371]
A9798_00515: dipeptide ABC transporter ATP-binding protein [K12372]
A9798_01700: type I secretion protein [K12541]
A9798_05620: antibiotic ABC transporter substrate-binding protein [K13893]
A9798_09455: oligopeptide ABC transporter substrate-binding protein OppA [K15580]
A9798_15275: oligopeptide ABC transporter substrate-binding protein OppA [K15580]
oppB (A9798_09450): oligopeptide transporter permease [K15581]
A9798_09445: peptide ABC transporter permease [K15582]
A9798_09440: oligopeptide ABC transporter ATP-binding protein OppD [K15583]
A9798_07320: nickel ABC transporter, nickel/metallophore periplasmic binding protein [K15584]
A9798_07315: nickel ABC transporter permease subunit NikB [K15585]
A9798_07310: nickel ABC transporter permease subunit NikC [K15586]
A9798_07305: nickel import ATP-binding protein NikD [K15587; EC 7.2.2.11]
A9798_06025: cysteine/glutathione ABC transporter ATP-binding protein/permease CydC [K16012]
A9798_06030: cysteine/glutathione ABC transporter permease/ATP-binding protein CydD [K16013]
A9798_10475: hypothetical protein [K16785]
A9798_10470: ABC transporter ATP-binding protein [K16786; EC 7.-.-.-]
A9798_10465: ABC transporter ATP-binding protein [K16787; EC 7.-.-.-]
A9798_07900: sugar ABC transporter substrate-binding protein [K17208]
A9798_07910: sugar ABC transporter permease [K17209]
A9798_07905: D-xylose ABC transporter ATP-binding protein [K17210]
A9798_08780: peptide ABC transporter substrate-binding protein SapA [K19226]
A9798_08785: peptide ABC transporter permease [K19227]
A9798_08790: peptide ABC transporter permease [K19228]
A9798_08795: peptide ABC transporter ATP-binding protein [K19229]
A9798_08800: peptide ABC transporter ATP-binding protein [K19230]
